Secondary metabolism > terpenoids > methylerythritol phosphate (MEP) pathway > 4-diphosphocytidyl-2-C-methyl-D-erythritol synthase
Spirodela polyrhiza, MapMan bin assignment (PLAZA 5.0)

Identifier: 9.1.2.4
Parent bin: Secondary metabolism > terpenoids > methylerythritol phosphate (MEP) pathway

Genes assigned to this bin (1):
- Spipo7G0054100
